Tricarboxylic acid cycle in Thyridium curvatum

Class: Carbohydrate metabolism. Proteins placed by automatic annotation (unreviewed entries).

Sub-pathway: succinate from succinyl-CoA (ligase route)
Step 1 of 1: succinate--CoA ligase (ADP-forming) (EC 6.2.1.5). Genes: E0L32_008805 (A0A507AYS5), E0L32_006737 (A0A507AZA9)
  succinate + ATP + CoA = succinyl-CoA + ADP + phosphate [RHEA:17661]

Sub-pathway: fumarate from succinate (eukaryal route)
Step 1 of 1: succinate dehydrogenase (EC 1.3.5.1). Genes: E0L32_000668 (A0A507B6D0), E0L32_003669 (A0A507BJ90)
  a quinone + succinate = fumarate + a quinol [RHEA:40523]
